Pathway: Wnt signaling pathway - Augochlora pura
KEGG pathway apur04310
Organism: Augochlora pura (Eukaryotes > Animals > Insects > Hymenoptera)
Projected from a reference pathway through KEGG orthologs, so not all of it need apply to this organism.
Only part of this genome's gene assignments is listed here.
Class: Environmental Information Processing > Signal transduction

Interactions and regulation (reference wiring, genes placed by orthology)
* Key: -> activation, -| inhibition, => induced expression, =| repressed expression, --- binding, -+- dissociation, ..> indirect effect, -/- lost interaction, ... state change.
* Por -> Wnt10 group (Wnt10, Wg, 144471194 [WNT5], 144476508 [WNT6], 144478985 [WNT11])
* Wnt10 group -> Fz2/Fz; Arr
* Arr --- Fz2/Fz
* Fz2/Fz ..> Dsh
* Dsh --- Ckiibeta
* Notum -| Wnt10 group
* Pka-c1/144472679 [PKA] phosphorylates Arm
* 144468003 [CSNK1A] --- Axn; Arm
* Axn --- Dsh; 144469657 [APC]; Arm
* 144469657 [APC] --- Arm; Dsh
* 144470592 [MAP3K7] phosphorylates Nmo
* 144467658 [BAMBI] -> Arr; Fz2/Fz (binding/association)
* 144467658 [BAMBI] -> Dsh
* Nkd -> Dsh
* Nkd -| Dsh
* Dsh --- Vang
* 144469657 [APC] --- Skpa
* 144476599 [SIAH1] --- Arm
* Slmb ubiquitinates Arm
* Slmb --- Skpa
* Skpa --- Cul1
* Cul1 --- Roc1a
* Rho1 -+- Daam
* Daam --- Dsh
* 144478985 [WNT11] -> Fz2/Fz
* Fz2/Fz --- Ror; Dnt/144478920 [RYK]
* 144471194 [WNT5] -> Fz2/Fz

Genes
* Por (144475923): O-palmitoleoyl transferase [K00181; EC 2.3.1.250]
* 144471194: wingless-type MMTV integration site family, member 5 [K00444]
* 144476508: wingless-type MMTV integration site family, member 6 [K00445]
* Wnt10 (144476506): wingless-type MMTV integration site family, member 10 [K01357]
* 144478985: wingless-type MMTV integration site family, member 11 [K01384]
* 144469657: adenomatosis polyposis coli protein [K02085]
* Arm (144478606): catenin beta 1 [K02105]
* Axn (144475035): axin 1 [K02157]
* Dsh (144478638): segment polarity protein dishevelled [K02353]
* Fz2 (144471284): frizzled 5/8 [K02375]
* Fz (144474084): frizzled 1/7 [K02432]
* Pkc53e (144475434): classical protein kinase C alpha type [K02677; EC 2.7.11.13]
* Arr (144469009): low density lipoprotein receptor-related protein 5/6 [K03068]
* Skpa (144476628): S-phase kinase-associated protein 1 [K03094]
* Ckiibeta (144474522): casein kinase II subunit beta [K03115]
* Wg (144476496): wingless-type MMTV integration site family, member 1 [K03209]
* Nkd (144475137): naked cuticle [K03213]
* Cul1 (144469093): cullin 1 [K03347]
* Slmb (144468183): F-box and WD-40 domain protein 1/11 [K03362]
* Roc1a (144472859): E3 ubiquitin-protein ligase RBX1 [K03868; EC 2.3.2.32]
* 144472679: protein kinase A [K04345; EC 2.7.11.11]
* Pka-c1 (144476328): protein kinase A [K04345; EC 2.7.11.11]
* 144470592: mitogen-activated protein kinase kinase kinase 7 [K04427; EC 2.7.11.25]
* Jra (144474495): transcription factor AP-1 [K04448]
* Nmo (144473971): nemo like kinase [K04468; EC 2.7.11.24]
* Ctbp (144473210): C-terminal binding protein [K04496; EC 1.1.1.428]
* 144475681: E1A/CREB-binding protein [K04498; EC 2.3.1.48]
* Med (144478984): mothers against decapentaplegic homolog 4 [K04501]
* 144476599: E3 ubiquitin-protein ligase SIAH1 [K04506; EC 2.3.2.27]
* Vang (144476270): vang-like [K04510]
* Daam (144477505): dishevelled associated activator of morphogenesis [K04512]
* Rho1 (144476430): Ras homolog gene family, member A [K04513]
* Camkii (144469716): calcium/calmodulin-dependent protein kinase (CaM kinase) II [K04515; EC 2.7.11.17]
* Stan (144477247): cadherin EGF LAG seven-pass G-type receptor 1 [K04600]
* Ror (144470185): receptor tyrosine kinase-like orphan receptor 1 [K05122; EC 2.7.10.1]
* Dnt (144467832): RYK receptor-like tyrosine kinase [K05128; EC 2.7.10.1]
* 144478920: RYK receptor-like tyrosine kinase [K05128; EC 2.7.10.1]
* 144475164: serine/threonine-protein phosphatase 2B regulatory subunit [K06268]
* 144468003: casein kinase 1, alpha [K08957; EC 2.7.11.1]
* 144467658: BMP and activin membrane-bound inhibitor [K10162]
* Notum (144467578): O-palmitoleoyl-L-serine hydrolase [K19882; EC 3.1.1.98]
* Dgo (144476789): ankyrin repeat domain-containing protein 6 [K21435]
* P120ctn (144474799): catenin delta-2 [K23491]
* Smox (144476416): mothers against decapentaplegic homolog 3 [K23605]
